Photosynthesis > calvin cycle > ribulose-1,5-bisphosphat carboxylase/oxygenase (RuBisCo) activity > RuBisCo regulation > ATP-dependent activase (RCA)
Oryza sativa ssp. indica, MapMan bin assignment (PLAZA 5.0)

Identifier: 1.2.1.3.2
Parent bin: Photosynthesis > calvin cycle > ribulose-1,5-bisphosphat carboxylase/oxygenase (RuBisCo) activity > RuBisCo regulation

Genes assigned to this bin (1):
- OsR498G1120774600.01
